L-arabinose degradation via L-ribulose in Puniceicoccus vermicola

Class: Carbohydrate degradation. Proteins placed by automatic annotation (unreviewed entries).

Sub-pathway: D-xylulose 5-phosphate from L-arabinose (bacterial route)
Step 1 of 3: L-arabinose isomerase (EC 5.3.1.4). Genes: araA (H5P30_17210, A0A7X1B0V3)
  beta-L-arabinopyranose = L-ribulose [RHEA:14821]
